CXCL8: predicted functional interactions
Reactome functional interaction network. Organism: Homo sapiens.

CXCL8 has a predicted functional interaction (classifier score) with CCL2 (0.92).